MapMan bin: Solute transport > carrier-mediated transport > CDF superfamily > CaCA family > cation exchanger (NCL/EF-CAX)
Species: Brassica rapa
Database: MapMan bin assignment (PLAZA 5.0)
Identifier: 24.2.9.1.4
Parent bin: Solute transport > carrier-mediated transport > CDF superfamily > CaCA family

Genes assigned to this bin (6):
- BraA06t23339Z
- BraA03t11157Z
- BraA04t18116Z
- BraA09t39246Z
- BraA08t32227Z
- BraA05t20740Z
